Organism: Acer truncatum
Source: MapMan bin assignment (PLAZA 5.0)

Component alpha (1):
Atru.chr4.883

Component beta (1):
Atru.chr9.708

MapMan bin: RNA biosynthesis > RNA polymerase II-dependent transcription > transcription initiation > TATA box-binding protein (TBP) regulation > NC2 regulator heterodimer
Identifier: 15.3.3.6.1
Parent bin: RNA biosynthesis > RNA polymerase II-dependent transcription > transcription initiation > TATA box-binding protein (TBP) regulation
Child terms with annotated genes: RNA biosynthesis > RNA polymerase II-dependent transcription > transcription initiation > TATA box-binding protein (TBP) regulation > NC2 regulator heterodimer > component alpha (1); RNA biosynthesis > RNA polymerase II-dependent transcription > transcription initiation > TATA box-binding protein (TBP) regulation > NC2 regulator heterodimer > component beta (1)
